L-isoleucine biosynthesis in Carboxydothermus islandicus

Class: Amino-acid biosynthesis. Proteins placed by automatic annotation (unreviewed entries).

Sub-pathway: 2-oxobutanoate from L-threonine
Step 1 of 1: threonine ammonia-lyase (EC 4.3.1.19). Genes: ciss_15090 (A0A1L8D306)
  L-threonine = 2-oxobutanoate + NH4(+) [RHEA:22108]

Sub-pathway: 2-oxobutanoate from pyruvate
Step 1 of 3: (R)-citramalate synthase (EC 2.3.3.21). Genes: ciss_04000 (A0A1L8D006)
  pyruvate + acetyl-CoA + H2O = (3R)-citramalate + CoA + H(+) [RHEA:19045]

Sub-pathway: L-isoleucine from 2-oxobutanoate
Step 1 of 4: acetolactate synthase (EC 2.2.1.6). Genes: ciss_04080 (A0A1L8CZW9), ciss_04050 (A0A1L8CZX8), ciss_04070 (A0A1L8CZZ8), ciss_10330 (A0A1L8D1P4)
  2 pyruvate + H(+) = (2S)-2-acetolactate + CO2 [RHEA:25249]
Step 2 of 4: ketol-acid reductoisomerase (NADP(+)) (EC 1.1.1.86); ketol-acid reductoisomerase [NAD(P)(+)] (EC 1.1.1.383). Genes: ilvC (ciss_04060, A0A1L8D010)
  (2R)-2,3-dihydroxy-3-methylbutanoate + NADP(+) = (2S)-2-acetolactate + NADPH + H(+) [RHEA:22068]
  (2R,3R)-2,3-dihydroxy-3-methylpentanoate + NADP(+) = (S)-2-ethyl-2-hydroxy-3-oxobutanoate + NADPH + H(+) [RHEA:13493]
Step 3 of 4: dihydroxy-acid dehydratase (EC 4.2.1.9). Genes: ilvD (ciss_04090, A0A1L8CZV6)
  (2R)-2,3-dihydroxy-3-methylbutanoate = 3-methyl-2-oxobutanoate + H2O [RHEA:24809]
  (2R,3R)-2,3-dihydroxy-3-methylpentanoate = (S)-3-methyl-2-oxopentanoate + H2O [RHEA:27694]
Step 4 of 4: branched-chain-amino-acid transaminase (EC 2.6.1.42). Genes: ilvE (ciss_04100, A0A1L8D014)
  L-isoleucine + 2-oxoglutarate = (S)-3-methyl-2-oxopentanoate + L-glutamate [RHEA:24801]
  L-valine + 2-oxoglutarate = 3-methyl-2-oxobutanoate + L-glutamate [RHEA:24813]
  L-leucine + 2-oxoglutarate = 4-methyl-2-oxopentanoate + L-glutamate [RHEA:18321]
